Nitrotoluene degradation in Veillonella infantium (metagenomic species pangenome msp_0148c)
Subsystem of Gut microbiome atlas model msp_0148c, a genome-scale metabolic model of Veillonella infantium (metagenomic species pangenome msp_0148c). It holds 3 reactions.
The model file names no subsystems; reactions are grouped by the subsystem or pathway that their identifiers have in BiGG, VMH, KEGG or MetaCyc, so a group may be only a fragment of its pathway.

- 2 NADPH + 2 H+ + Trinitrotoluene -> H2O + 2 NADP + 4-Hydroxylamino-2,6-dinitrotoluene in the cytosol. rxn07804 (EC 1.-.-.-), no gene assigned.
- 2 NADH + 2 H+ + Trinitrotoluene -> H2O + 2 NAD + 4-Hydroxylamino-2,6-dinitrotoluene in the cytosol. rxn07807 (EC 1.-.-.-), no gene assigned.
- 2 NADH + 2 H+ + Trinitrotoluene <-> H2O + 2 NAD + 2-Hydroxylamino-4,6-dinitrotoluene in the cytosol. rxn07832 (EC 1.-.-.-), no gene assigned.